A KEGG organism pathway
Organism: Hahella aquimaris (Prokaryotes > Bacteria > other Gammaproteobacteria > Hahella)
The steps and any description are KEGG's general ones. This genome's genes are matched to them by orthology.

[Genes]
mutS (O5O45_01765): DNA mismatch repair protein MutS [K03555]
mutL (O5O45_01090): DNA mismatch repair endonuclease MutL [K03572]
uvrD (O5O45_22400): DNA helicase II [K03657; EC 5.6.2.4]
O5O45_22880: ATP-dependent helicase [K03657; EC 5.6.2.4]
sbcB (O5O45_02770): exodeoxyribonuclease I [K01141; EC 3.1.11.1]
xseA (O5O45_03050): exodeoxyribonuclease VII large subunit [K03601; EC 3.1.11.6]
O5O45_30865: exodeoxyribonuclease VII small subunit [K03602; EC 3.1.11.6]
recJ (O5O45_17465): single-stranded-DNA-specific exonuclease RecJ [K07462; EC 3.1.-.-]
O5O45_05555: single-stranded DNA-binding protein [K03111]
O5O45_06720: single-stranded DNA-binding protein [K03111]
ssb (O5O45_29310): single-stranded DNA-binding protein [K03111]
dnaE (O5O45_17125): DNA polymerase III subunit alpha [K02337; EC 2.7.7.7]
dnaN (O5O45_25345): DNA polymerase III subunit beta [K02338; EC 2.7.7.7]
dnaX (O5O45_13610): DNA polymerase III subunit gamma/tau [K02343; EC 2.7.7.7]
holA (O5O45_01215): DNA polymerase III subunit delta [K02340; EC 2.7.7.7]
O5O45_13395: DNA polymerase III subunit delta' [K02341; EC 2.7.7.7]
O5O45_02585: exonuclease domain-containing protein [K02342; EC 2.7.7.7]
dnaQ (O5O45_06525): DNA polymerase III subunit epsilon [K02342; EC 2.7.7.7]
O5O45_16795: DNA polymerase III subunit chi [K02339; EC 2.7.7.7]
ligA (O5O45_04065): NAD-dependent DNA ligase LigA [K01972; EC 6.5.1.2]

The pathway described above: Mismatch repair - Hahella aquimaris
KEGG pathway hahh03430
Class: Genetic Information Processing > Replication and repair
